Acetyl-CoA biosynthesis in Fervidobacterium ngatamarikiense

Class: Metabolic intermediate biosynthesis. Proteins placed by automatic annotation (unreviewed entries).

Sub-pathway: acetyl-CoA from acetate
Step 1 of 2: acetate kinase (EC 2.7.2.1). Genes: ackA (JM64_04115, A0A172T2S5)
  acetate + ATP = acetyl phosphate + ADP [RHEA:11352]
